Tetrahydrofolate interconversion in Allocatelliglobosispora scoriae

Class: One-carbon metabolism. Proteins placed by automatic annotation (unreviewed entries).

Member: glycine hydroxymethyltransferase (EC 2.1.2.1). Genes: glyA (F4553_005808, A0A841BW37)
  (6R)-5,10-methylene-5,6,7,8-tetrahydrofolate + glycine + H2O = (6S)-5,6,7,8-tetrahydrofolate + L-serine [RHEA:15481]
Member: methylenetetrahydrofolate reductase (NADH) (EC 1.5.1.54); methylenetetrahydrofolate reductase [NAD(P)H] (EC 1.5.1.20). Genes: F4553_002791 (A0A841BRQ5)
  (6S)-5-methyl-5,6,7,8-tetrahydrofolate + NAD(+) = (6R)-5,10-methylene-5,6,7,8-tetrahydrofolate + NADH + H(+) [RHEA:19821]
Member: methylenetetrahydrofolate dehydrogenase (NADP(+)) (EC 1.5.1.5); methenyltetrahydrofolate cyclohydrolase (EC 3.5.4.9). Genes: folD (F4553_001415, A0A841BLB1), folD (F4553_004949, A0A841BXX2)
  (6R)-5,10-methylene-5,6,7,8-tetrahydrofolate + NADP(+) = (6R)-5,10-methenyltetrahydrofolate + NADPH [RHEA:22812]
  (6R)-5,10-methenyltetrahydrofolate + H2O = (6R)-10-formyltetrahydrofolate + H(+) [RHEA:23700]
Other members. Genes: F4553_002517 (A0A841BP25)
